Inositol phosphate metabolism - Luteibacter pinisoli
KEGG pathway lpy00562
Organism: Luteibacter pinisoli (Prokaryotes > Bacteria > other Gammaproteobacteria > Luteibacter)
Genes are placed on KEGG's reference pathway by orthology. The organism may not use every step.
Class: Metabolism > Carbohydrate metabolism

Reactions:
1D-myo-Inositol 3-phosphate => myo-Inositol. 1D-myo-Inositol 3-phosphate + H2O <=> myo-Inositol + Orthophosphate (R01187, EC 3.1.3.25). Catalysed by myo-inositol-1(or 4)-monophosphatase: FIV34_04680.
1-Phosphatidyl-D-myo-inositol => Inositol 1-phosphate. 1-Phosphatidyl-D-myo-inositol + H2O <=> Inositol 1-phosphate + 1,2-Diacyl-sn-glycerol (R03332, EC 3.1.4.3). Catalysed by phospholipase C: FIV34_05410, FIV34_09425, FIV34_07790.
Inositol 1-phosphate => myo-Inositol. Inositol 1-phosphate + H2O <=> myo-Inositol + Orthophosphate (R01185, EC 3.1.3.25). Catalysed by myo-inositol-1(or 4)-monophosphatase: FIV34_04680.
myo-Inositol <=> 2,4,6/3,5-Pentahydroxycyclohexanone. myo-Inositol + NAD+ <=> 2,4,6/3,5-Pentahydroxycyclohexanone + NADH + H+ (R01183, EC 1.1.1.18). Catalysed by myo-inositol 2-dehydrogenase / D-chiro-inositol 1-dehydrogenase: iolG (FIV34_03815), FIV34_03820.
2,4,6/3,5-Pentahydroxycyclohexanone <=> 3D-3,5/4-Trihydroxycyclohexane-1,2-dione. 2,4,6/3,5-Pentahydroxycyclohexanone <=> 3D-3,5/4-Trihydroxycyclohexane-1,2-dione + H2O (R02782, EC 4.2.1.44). Catalysed by inosose dehydratase: iolE (FIV34_03780).
3D-3,5/4-Trihydroxycyclohexane-1,2-dione => 5-Deoxy-D-glucuronate. 3D-3,5/4-Trihydroxycyclohexane-1,2-dione + H2O <=> 5-Deoxy-D-glucuronate (R08603, EC 3.7.1.22). Catalysed by 3D-(3,5/4)-trihydroxycyclohexane-1,2-dione acylhydrolase (decyclizing): iolD (FIV34_03785).
5-Deoxy-D-glucuronate <=> 2-Deoxy-5-keto-D-gluconic acid (R08503, EC 5.3.1.30). Catalysed by 5-deoxy-glucuronate isomerase: iolB (FIV34_03775).
2-Deoxy-5-keto-D-gluconic acid => 2-Deoxy-5-keto-D-gluconic acid 6-phosphate. 2-Deoxy-5-keto-D-gluconic acid + ATP <=> 2-Deoxy-5-keto-D-gluconic acid 6-phosphate + ADP (R05661, EC 2.7.1.92). Catalysed by 5-dehydro-2-deoxygluconokinase: iolC (FIV34_03790).
3-Oxopropanoate => Acetyl-CoA. 3-Oxopropanoate + CoA + NAD+ <=> Acetyl-CoA + CO2 + NADH + H+ (R00705, EC 1.2.1.18, 1.2.1.27). Catalysed by malonate-semialdehyde dehydrogenase (acetylating) / methylmalonate-semialdehyde dehydrogenase: FIV34_03770.
3-Oxopropanoate => Acetyl-CoA. 3-Oxopropanoate + CoA + NADP+ <=> Acetyl-CoA + CO2 + NADPH + H+ (R00706, EC 1.2.1.18). Catalysed by malonate-semialdehyde dehydrogenase (acetylating) / methylmalonate-semialdehyde dehydrogenase: FIV34_03770.
Glycerone phosphate => D-Glyceraldehyde 3-phosphate. D-Glyceraldehyde 3-phosphate <=> Glycerone phosphate (R01015, EC 5.3.1.1). Catalysed by triosephosphate isomerase (TIM): FIV34_08175.
myo-Inositol 4-phosphate => myo-Inositol. myo-Inositol 4-phosphate + H2O <=> myo-Inositol + Orthophosphate (R01186, EC 3.1.3.25). Catalysed by myo-inositol-1(or 4)-monophosphatase: FIV34_04680.
Phytic acid => Inositol 1,2,3,5,6-pentakisphosphate. Phytic acid + H2O <=> Inositol 1,2,3,5,6-pentakisphosphate + Orthophosphate (R03372, EC 3.1.3.26). Catalysed by 4-phytase / acid phosphatase: FIV34_11065.
1D-chiro-Inositol <=> 1-Keto-D-chiro-inositol. 1D-chiro-Inositol + NAD+ <=> 1-Keto-D-chiro-inositol + NADH + H+ (R09951, EC 1.1.1.369). Catalysed by myo-inositol 2-dehydrogenase / D-chiro-inositol 1-dehydrogenase: iolG, FIV34_03820.
